# RNA biosynthesis > RNA polymerase II-dependent transcription > upstream transcription pausing > regulatory protein (BDR)

Organism: Fragaria vesca
Source: MapMan bin assignment (PLAZA 5.0)

Genes assigned to this bin (1):
- FvH4_2g30140

Identifier: 15.3.7.1
Parent bin: RNA biosynthesis > RNA polymerase II-dependent transcription > upstream transcription pausing
